Ribosome - Planococcus shenhongbingii
KEGG pathway pshe03010
Organism: Planococcus shenhongbingii (Prokaryotes > Bacteria > Bacilli > Planococcus)
Projected from a reference pathway through KEGG orthologs, so not all of it need apply to this organism.
Only part of this genome's gene assignments is listed here.
Class: Genetic Information Processing > Translation

## Genes
* rplA (QWY16_00570): large subunit ribosomal protein L1 [K02863]
* rplJ (QWY16_00575): large subunit ribosomal protein L10 [K02864]
* rplK (QWY16_00565): large subunit ribosomal protein L11 [K02867]
* rplN (QWY16_00725): large subunit ribosomal protein L14 [K02874]
* rplO (QWY16_00770): large subunit ribosomal protein L15 [K02876]
* rplP (QWY16_00710): large subunit ribosomal protein L16 [K02878]
* rplQ (QWY16_00810): large subunit ribosomal protein L17 [K02879]
* rplR (QWY16_00755): large subunit ribosomal protein L18 [K02881]
* rplT (QWY16_07350): large subunit ribosomal protein L20 [K02887]
* rplU (QWY16_07895): large subunit ribosomal protein L21 [K02888]
* rplV (QWY16_00700): large subunit ribosomal protein L22 [K02890]
* rplW (QWY16_00685): large subunit ribosomal protein L23 [K02892]
* rplX (QWY16_00730): large subunit ribosomal protein L24 [K02895]
* QWY16_00270: 50S ribosomal protein L25/general stress protein Ctc [K02897]
* rpmA (QWY16_07905): large subunit ribosomal protein L27 [K02899]
* rpmB (QWY16_12920): large subunit ribosomal protein L28 [K02902]
* rpmC (QWY16_00715): large subunit ribosomal protein L29 [K02904]
* rplC (QWY16_00675): large subunit ribosomal protein L3 [K02906]
* rpmD (QWY16_00765): large subunit ribosomal protein L30 [K02907]
* rpmE (QWY16_15500): large subunit ribosomal protein L31 [K02909]
* rpmF (QWY16_13210): large subunit ribosomal protein L32 [K02911]
* rpmG (QWY16_00550): large subunit ribosomal protein L33 [K02913]
* rpmG (QWY16_08450): large subunit ribosomal protein L33 [K02913]
* rpmH (QWY16_19325): large subunit ribosomal protein L34 [K02914]
* rpmI (QWY16_07345): large subunit ribosomal protein L35 [K02916]
* rpmJ (QWY16_00790): large subunit ribosomal protein L36 [K02919]
* rplE (QWY16_00735): large subunit ribosomal protein L5 [K02931]
* rplL (QWY16_00580): large subunit ribosomal protein L7/L12 [K02935]
* rplI (QWY16_19215): large subunit ribosomal protein L9 [K02939]
* rpsA (QWY16_12110): small subunit ribosomal protein S1 [K02945]
* rpsK (QWY16_00800): small subunit ribosomal protein S11 [K02948]
* rpsL (QWY16_00605): small subunit ribosomal protein S12 [K02950]
* rpsM (QWY16_00795): small subunit ribosomal protein S13 [K02952]
* rpsN (QWY16_00740): small subunit ribosomal protein S14 [K02954]
* rpsO (QWY16_12660): small subunit ribosomal protein S15 [K02956]
* rpsP (QWY16_12840): small subunit ribosomal protein S16 [K02959]
* rpsQ (QWY16_00720): small subunit ribosomal protein S17 [K02961]
* rpsR (QWY16_19230): small subunit ribosomal protein S18 [K02963]
* rpsS (QWY16_00695): small subunit ribosomal protein S19 [K02965]
* rpsB (QWY16_12755): small subunit ribosomal protein S2 [K02967]
* rpsT (QWY16_08190): small subunit ribosomal protein S20 [K02968]
* rpsU (QWY16_08245): small subunit ribosomal protein S21 [K02970]
* rpsC (QWY16_00705): small subunit ribosomal protein S3 [K02982]
* rpsD (QWY16_06990): small subunit ribosomal protein S4 [K02986]
* rpsE (QWY16_00760): small subunit ribosomal protein S5 [K02988]
* rpsF (QWY16_19240): small subunit ribosomal protein S6 [K02990]
* rpsG (QWY16_00610): small subunit ribosomal protein S7 [K02992]
* rpsH (QWY16_00745): small subunit ribosomal protein S8 [K02994]
* rpsI (QWY16_00840): small subunit ribosomal protein S9 [K02996]
